AGORA2 Streptococcus bovis ATCC 700338: Pyruvate metabolism
Organism: Streptococcus bovis ATCC 700338
12 reactions and 13 genes.

1. acetaldehyde dehydrogenase (acetylating) (ACALD), EC 1.2.1.10
   Acetaldehyde + CoA + NAD+ <-> Acetyl-CoA + H+ + NADH  (cytosol)
   Genes: HMPREF9319_RS00985

2. Acetyl-CoA:carbon-dioxide ligase (ADP-forming) (ACCOACL), EC 6.4.1.2
   Acetyl-CoA + Carboxybiotin-carboxyl-carrier protein -> Holocarboxylase (biotin covalent bound to Lys residue of apoC) + Malonyl-CoA  (cytosol)
   Genes: HMPREF9319_RS01390 and HMPREF9319_RS01395

3. phosphotransacetylase (PTAr), EC 2.3.1.8
   Acetyl-CoA + phosphate <-> Acetyl phosphate + CoA  (cytosol)
   Genes: HMPREF9319_RS04235

4. acetate kinase (ACKr), EC 2.7.2.1
   Acetate + ATP <-> Acetyl phosphate + ADP  (cytosol)
   Genes: HMPREF9319_RS00425

5. acetoin dehydrogenase (ACTD), EC 1.1.1.5
   (R)-Acetoin + NAD+ -> Diacetyl + H+ + NADH  (cytosol)
   Genes: HMPREF9319_RS01795

6. alcohol dehydrogenase (glycerol) (ALCD19), EC 1.1.1.1
   D-Glyceraldehyde + H+ + NADH <-> Glycerol + NAD+  (cytosol)
   Genes: HMPREF9319_RS00985

7. Hydroxyacylglutathione Hydrolase (GLYOX), EC 3.1.2.6
   H2O + (R)-S-lactoylglutathionate(1-) -> Reduced glutathione + H+ + D-lactate  (cytosol)
   Genes: HMPREF9319_RS06605

8. L-Lactate dehydrogenase, irreversible (L_LACD)
   2 Ferricytochrome c + L-lactate -> 2 Ferrocytochrome C + 2 H+ + Pyruvate  (cytosol)
   Genes: HMPREF9319_RS06025 or HMPREF9319_RS08875 or HMPREF9319_RS04825

9. pyruvate formate lyase (PFL), EC 2.3.1.54
   CoA + Pyruvate -> Acetyl-CoA + Formate  (cytosol)
   Genes: HMPREF9319_RS08480 or HMPREF9319_RS07560

10. L-Lactate dehydrogenase (ubiquinone) (L_LACD2), EC 1.1.2.3
   L-lactate + Ubiquinone-8 -> Pyruvate + Ubiquinol-8  (cytosol)
   Genes: HMPREF9319_RS06025 or HMPREF9319_RS08875 or HMPREF9319_RS04825

11. L-Lactate dehydrogenase (menaquinone) (L_LACD3), EC 1.1.2.3
   L-lactate + Menaquinone 8 -> Menaquinol 8 + Pyruvate  (cytosol)
   Genes: HMPREF9319_RS08875 or HMPREF9319_RS04825 or HMPREF9319_RS06025

12. phosphoenolpyruvate carboxylase, reversible (PPCr), EC 4.1.1.31
   H+ + Oxaloacetate + phosphate <-> CO2 + H2O + Phosphoenolpyruvate  (cytosol)
   Genes: HMPREF9319_RS06690